Solute transport > primary active transport > V-type ATPase complex > membrane V0 subcomplex
Ceratophyllum demersum, MapMan bin assignment (PLAZA 5.0)

Identifier: 24.1.1.1
Parent bin: Solute transport > primary active transport > V-type ATPase complex
Child terms with annotated genes: Solute transport > primary active transport > V-type ATPase complex > membrane V0 subcomplex > subunit a (3); Solute transport > primary active transport > V-type ATPase complex > membrane V0 subcomplex > subunit c (7); Solute transport > primary active transport > V-type ATPase complex > membrane V0 subcomplex > subunit d (2); Solute transport > primary active transport > V-type ATPase complex > membrane V0 subcomplex > subunit e (2)

Solute transport > primary active transport > V-type ATPase complex > membrane V0 subcomplex > subunit a (3):
CDE07G1550, CDE04G0802, CDE04G1488

Solute transport > primary active transport > V-type ATPase complex > membrane V0 subcomplex > subunit c (7):
- CDE08G1084
- CDE02G1194
- CDE06G1826
- CDE01G0121
- CDE08G0216
- CDE02G0717
- CDE05G2861

Solute transport > primary active transport > V-type ATPase complex > membrane V0 subcomplex > subunit d (2):
CDE06G0436, CDE04G1714

Solute transport > primary active transport > V-type ATPase complex > membrane V0 subcomplex > subunit e (2):
CDE11G0835, CDE05G1212
